Lipopolysaccharide biosynthesis in Vicingus serpentipes

Class: Bacterial outer membrane biogenesis. Proteins placed by automatic annotation (unreviewed entries).

Member: 3-deoxy-8-phosphooctulonate synthase (EC 2.5.1.55). Genes: FRY74_06510 (A0A5C6RS43)
  D-arabinose 5-phosphate + phosphoenolpyruvate + H2O = 3-deoxy-alpha-D-manno-2-octulosonate-8-phosphate + phosphate [RHEA:14053]
